ORGLA03G0064000 targets
Oryza glaberrima, PlantRegMap

Method: promoter motif matches that lie in conserved elements or pass the FunTFBS conservation filter

Targets with a functional binding site (FunTFBS) (14):
EPlOGLG00000004153, EPlOGLG00000017927, EPlOGLG00000019806, ORGLA01G0074600, ORGLA01G0194100, ORGLA02G0005900, ORGLA03G0172100, ORGLA03G0177600, ORGLA03G0278000, ORGLA06G0176900, ORGLA07G0041700, ORGLA07G0119000, ORGLA09G0104300, ORGLA10G0021300

Targets with a motif in a conserved element (83):
ORGLA03G0024300, ORGLA03G0137300, EPlOGLG00000025631, ORGLA05G0047800, ORGLA10G0103800, ORGLA03G0052200, ORGLA03G0259000, ORGLA08G0063400, ORGLA01G0329500, ORGLA12G0136000, ORGLA02G0058700, ORGLA05G0146100, ORGLA03G0162000, EPlOGLG00000003175, ORGLA11G0036100, ORGLA04G0236700, ORGLA07G0075700, EPlOGLG00000022790, EPlOGLG00000032166, ORGLA09G0184500, ORGLA10G0138800, EPlOGLG00000036285, ORGLA04G0102600, ORGLA01G0300000, ORGLA03G0409800,
ORGLA12G0088000, EPlOGLG00000026887, ORGLA08G0131800, ORGLA02G0285200, ORGLA03G0326700, ORGLA06G0166900, EPlOGLG00000025735, ORGLA02G0201900, EPlOGLG00000029427, EPlOGLG00000023244, EPlOGLG00000019815, EPlOGLG00000014911, EPlOGLG00000012233, EPlOGLG00000036266, ORGLA08G0124200, ORGLA01G0279100, ORGLA01G0275100, EPlOGLG00000028838, ORGLA03G0045800, ORGLA04G0058600, ORGLA02G0149600, EPlOGLG00000032182, EPlOGLG00000018165, ORGLA06G0288500, ORGLA11G0061500,
ORGLA08G0168100, ORGLA03G0283600, ORGLA04G0166300, ORGLA01G0055700, EPlOGLG00000012734, EPlOGLG00000020260, ORGLA05G0132000, ORGLA03G0019200, ORGLA03G0045900, ORGLA09G0090000, ORGLA01G0214700, EPlOGLG00000038492, ORGLA07G0185400, ORGLA01G0069100, ORGLA09G0084200, ORGLA02G0060200, ORGLA03G0045300, ORGLA07G0027500, EPlOGLG00000026530, ORGLA11G0093400, EPlOGLG00000013706, EPlOGLG00000020500, ORGLA03G0045100, EPlOGLG00000004727, ORGLA02G0321600,
ORGLA07G0160700, ORGLA01G0261900, ORGLA05G0185900, EPlOGLG00000009933, ORGLA08G0150200, ORGLA03G0367100, EPlOGLG00000011442, EPlOGLG00000017751
